L-phenylalanine degradation in Legionella drozanskii LLAP-1

Class: Amino-acid degradation. Proteins placed by automatic annotation (unreviewed entries).

Sub-pathway: acetoacetate and fumarate from L-phenylalanine
Step 1 of 6: phenylalanine 4-monooxygenase (EC 1.14.16.1). Genes: Ldro_2231 (A0A0W0SR71)
  (6R)-L-erythro-5,6,7,8-tetrahydrobiopterin + L-phenylalanine + O2 = (4aS,6R)-4a-hydroxy-L-erythro-5,6,7,8-tetrahydrobiopterin + L-tyrosine [RHEA:20273]
